Organism: Brachypodium distachyon
Source: MapMan bin assignment (PLAZA 5.0)

Component COX5b (2):
LOC100822958, LOC100825852

Component COX5c (3):
- LOC106865777 (cytochrome c oxidase subunit 5C)
- LOC100831906 (cytochrome c oxidase subunit 5C)
- LOC100846610 (cytochrome c oxidase subunit 5C)

Component COX6a (1):
LOC104581877

Component COX6b (4):
- LOC100821563 (cytochrome c oxidase subunit 6b-2)
- LOC100822057 (cytochrome c oxidase subunit 6b-1)
- LOC100824775 (cytochrome c oxidase subunit 6b-1)
- LOC100832596 (cytochrome c oxidase subunit 6b-3)

MapMan bin: Cellular respiration > oxidative phosphorylation > cytochrome c oxidase complex > core components
Identifier: 2.4.5.1
Parent bin: Cellular respiration > oxidative phosphorylation > cytochrome c oxidase complex
Child terms with annotated genes: Cellular respiration > oxidative phosphorylation > cytochrome c oxidase complex > core components > component COX5b (2); Cellular respiration > oxidative phosphorylation > cytochrome c oxidase complex > core components > component COX5c (3); Cellular respiration > oxidative phosphorylation > cytochrome c oxidase complex > core components > component COX6a (1); Cellular respiration > oxidative phosphorylation > cytochrome c oxidase complex > core components > component COX6b (4)
